One subsystem of Haecon_GEMv08 (haecon-GEM), a genome-scale metabolic model of Haemonchus contortus: 11 reactions and 5 genes.

1. pyridoxal-5'-phosphate phosphohydrolase
   H2O + pyridoxal-phosphate -> Pi + pyridoxal  (cytosol)
   Genes: V3C99_016271 or V3C99_017904
   Evidence: PMID 1322411, 14522954

2. ATP:pyridoxal 5'-phosphotransferase
   ATP + pyridoxal -> ADP + H+ + pyridoxal-phosphate  (cytosol)
   Genes: V3C99_003608
   Evidence: PMID 6088736

3. pyridoxine:oxygen oxidoreductase (deaminating)
   H2O2 + pyridoxal <-> O2 + pyridoxine  (cytosol)
   Genes: V3C99_001796
   Evidence: PMID 6088736, 9601034

4. ATP:pyridoxine 5'-phosphotransferase
   ATP + pyridoxine -> ADP + H+ + pyridoxine-phosphate  (cytosol)
   Genes: V3C99_003608
   Evidence: PMID 6088736

5. pyridoxine 5'-phosphate:oxygen oxidoreductase
   O2 + pyridoxine-phosphate -> H2O2 + pyridoxal-phosphate  (cytosol)
   Genes: V3C99_001796
   Evidence: PMID 6088736, 9601034

6. pyridoxine-5'-phosphate phosphohydrolase
   H2O + pyridoxine-phosphate -> Pi + pyridoxine  (cytosol)
   Genes: V3C99_016271

7. pyridoxal:oxygen 4-oxidoreductase
   H2O + O2 + pyridoxal -> 4-pyridoxate + H2O2  (cytosol)
   Genes: V3C99_007776

8. ATP:pyridoxal 5'-phosphotransferase
   ATP + pyridoxamine -> ADP + H+ + pyridoxamine-phosphate  (cytosol)
   Genes: V3C99_003608
   Evidence: PMID 6088736

9. pyridoxamine-5'-phosphate:oxygen oxidoreductase (deaminating)
   H2O + O2 + pyridoxamine-phosphate -> H+ + H2O2 + NH3 + pyridoxal-phosphate  (cytosol)
   Genes: V3C99_001796
   Evidence: PMID 6088736, 9601034

10. pyridoxamine-5'-phosphate phosphohydrolase
   H2O + pyridoxamine-phosphate -> Pi + pyridoxamine  (cytosol)
   Genes: V3C99_016271

11. pyridoxamine:oxygen oxidoreductase (deaminating)
   H2O + O2 + pyridoxamine -> H+ + H2O2 + NH3 + pyridoxal  (cytosol)
   Genes: V3C99_001796
   Evidence: PMID 6088736, 9601034

Genes: V3C99_016271, V3C99_017904, V3C99_003608, V3C99_001796, V3C99_007776

Subsystem: Vitamin B6 metabolism